# Predicted complex CCDC12-FAM32A-PPWD1-WDR70
Organism: Homo sapiens
Complex Portal accession: CPX-19587

Components:
CCDC12 (Coiled-coil domain-containing protein 12, UniProt Q8WUD4)
PPWD1 (Peptidylprolyl isomerase domain and WD repeat-containing protein 1, UniProt Q96BP3)
WDR70 (WD repeat-containing protein 70, UniProt Q9NW82)
FAM32A (Protein FAM32A, UniProt Q9Y421)

hu.MAP: huMAP3_04066.1
Evidence: machine learning method evidence used in automatic assertion (ECO:0008004)